Tricarboxylic acid cycle in Xenorhabdus thuongxuanensis

Class: Carbohydrate metabolism. Proteins placed by automatic annotation (unreviewed entries).

Sub-pathway: isocitrate from oxaloacetate
Step 1 of 2: citrate synthase (unknown stereospecificity) (EC 2.3.3.16); citrate (Si)-synthase (EC 2.3.3.1). Genes: gltA (Xentx_00221, A0A1Q5U9I1)
  oxaloacetate + acetyl-CoA + H2O = citrate + CoA + H(+) [RHEA:16845]
Step 1 of 2: citrate synthase (unknown stereospecificity) (EC 2.3.3.16); citrate (Si)-synthase (EC 2.3.3.1); 2-methylcitrate synthase (EC 2.3.3.5). Genes: Xentx_02932 (A0A1Q5TTL8)
  oxaloacetate + acetyl-CoA + H2O = citrate + CoA + H(+) [RHEA:16845]
  propanoyl-CoA + oxaloacetate + H2O = (2S,3S)-2-methylcitrate + CoA + H(+) [RHEA:23780]
Step 2 of 2: aconitate hydratase (EC 4.2.1.3). Genes: Xentx_00646 (A0A1Q5U7K1)
  citrate = D-threo-isocitrate [RHEA:10336]
Step 2 of 2: aconitate hydratase (EC 4.2.1.3); 2-methylisocitrate dehydratase (EC 4.2.1.99). Genes: Xentx_01080 (A0A1Q5U6C7)
  citrate = D-threo-isocitrate [RHEA:10336]
  (2S,3R)-3-hydroxybutane-1,2,3-tricarboxylate = 2-methyl-cis-aconitate + H2O [RHEA:17941]

Sub-pathway: succinate from succinyl-CoA (ligase route)
Step 1 of 1: succinate--CoA ligase (ADP-forming) (EC 6.2.1.5); succinate--CoA ligase (GDP-forming) (EC 6.2.1.4). Genes: sucC (Xentx_00214, A0A1Q5U9H0), sucD (Xentx_00213, A0A1Q5U9H8)
  succinate + ATP + CoA = succinyl-CoA + ADP + phosphate [RHEA:17661]
  GTP + succinate + CoA = succinyl-CoA + GDP + phosphate [RHEA:22120]

Sub-pathway: fumarate from succinate (eukaryal route)
Step 1 of 1: succinate dehydrogenase (EC 1.3.5.1). Genes: sdhA (Xentx_00218, A0A1Q5U9I5)
  a quinone + succinate = fumarate + a quinol [RHEA:40523]

Sub-pathway: (S)-malate from fumarate
Step 1 of 1: fumarate hydratase (EC 4.2.1.2). Genes: fumC (Xentx_00668, A0A1Q5U7L1)
  (S)-malate = fumarate + H2O [RHEA:12460]

Not placed at a step:
Other members. Genes: sdhD (Xentx_00219, A0A1Q5U9I4)
